One subsystem of Gut microbiome atlas model msp_0067, a genome-scale metabolic model of Prevotella sp. 109 & CAG:255 (metagenomic species pangenome msp_0067): 21 reactions.
The model file names no subsystems; reactions are grouped by the subsystem or pathway that their identifiers have in BiGG, VMH, KEGG or MetaCyc, so a group may be only a fragment of its pathway.

- Acetyl-CoA + L-Serine -> CoA + O-Acetyl-L-serine in the cytosol. serine O-acetyltransferase (EC 2.3.1.30), no gene assigned.
- H2S + O-Acetyl-L-serine -> Acetate + H+ + L-Cysteine in the cytosol. O3-Acetyl-L-serine acetate-lyase (adding hydrogen sulfide) (EC 2.5.1.47, 2.5.1.65, 4.2.99.8), no gene assigned.
- H2O + L-Cysteine -> NH3 + Pyruvate + H2S in the cytosol. L-Cysteine L-homocysteine-lyase (deaminating) (EC 4.1.99.1, 4.4.1.1, 4.4.1.8), no gene assigned.
- H2O + L-Cystine <-> NH3 + Pyruvate + Thiocysteine in the cytosol. L-Cystine Lysteine-lyase (deaminating) (EC 4.4.1.1, 4.4.1.8), no gene assigned.
- H2S + O-Acetyl-L-homoserine -> Acetate + H+ + Homocysteine in the cytosol. O-Acetyl-L-homoserine acetate-lyase (adding methanethiol) (EC 2.5.1.49, 4.2.99.8, 4.2.99.10), no gene assigned.
- 5-Methyltetrahydrofolate + Homocysteine -> L-Methionine + Tetrahydrofolate in the cytosol. 5-Methyltetrahydrofolate:L-homocysteine S-methyltransferase (EC 2.1.1.13, 2.1.1.14), no gene assigned.
- H2O + ATP + L-Methionine <-> Phosphate + PPi + S-Adenosyl-L-methionine in the cytosol. ATP:L-methione S-adenosyltransferase (EC 2.5.1.6), no gene assigned.
- S-Adenosyl-L-methionine + DNA cytosine -> S-Adenosyl-homocysteine + H+ + DNA 5-methylcytosine in the cytosol. S-Adenosyl-L-methionine:DNA (cytosine-5-)-methyltransferase (EC 2.1.1.37), no gene assigned.
- H2O + S-Adenosyl-homocysteine <-> Adenine + S-Ribosylhomocysteine in the cytosol. S-Adenosyl-L-homocysteine homocysteinylribohydrolase (EC 3.2.2.9), no gene assigned.
- H2O + 5-Methylthioadenosine <-> Adenine + 5-Methylthio-D-ribose in the cytosol. Methylthioadenosine methylthioribohydrolase (EC 3.2.2.16, 3.2.2.9), no gene assigned.
- Phosphate + H+ + 5-Methylthioadenosine <-> Adenine + methylthioribose-1-phosphate in the cytosol. 5'-Methylthioadenosine:orthophosphate (EC 2.4.2.28), no gene assigned.
- methylthioribose-1-phosphate <-> methylthioribulose-1-phosphate in the cytosol. 5-Methylthio-5-deoxy-D-ribose-1-phosphate ketol-isomerase (EC 5.3.1.23), no gene assigned.
- L-Glutamate + 4-methylthio 2-oxobutyrate <-> 2-Oxoglutarate + L-Methionine in the cytosol. 2-keto-4-methylthiobutyrate transamination (EC 2.6.1.5, 2.6.1.57), no gene assigned.
- 2-Oxoglutarate + L-Cysteine <-> L-Glutamate + Mercaptopyruvate in the cytosol. L-Cysteine:2-oxoglutarate aminotransferase (EC 2.6.1.3, 2.6.1.1), no gene assigned.
- 2-Oxoglutarate + L-Cysteate <-> L-Glutamate + 3-Sulfopyruvate in the cytosol. L-Cysteate:2-oxoglutarate aminotransferase (EC 2.6.1.1), no gene assigned.
- L-Glutamate + 3-Sulfinopyruvate -> 2-Oxoglutarate + 3-Sulfinoalanine in the cytosol. 3-Sulfino-L-alanine:2-oxoglutarate aminotransferase (EC 2.6.1.1), no gene assigned.
- 5-Methyltetrahydropteroyltri-L-glutamate + Homocysteine -> L-Methionine + Tetrahydropteroyltri-L-glutamate in the cytosol. 5-Methyltetrahydropteroyltri-L-glutamate:L-homocysteine (EC 2.1.1.14), no gene assigned.
- L-Serine <-> H2O + Dehydroalanine in the cytosol. L-Serine hydro-lyase (deaminating) (EC 4.3.1.17), no gene assigned.
- Acetyl-CoA + L-Homoserine -> CoA + O-Acetyl-L-homoserine in the cytosol. Acetyl-CoA:L-homoserine O-acetyltransferase (EC 2.3.1.31), no gene assigned.
- H2S2O3 + O-Acetyl-L-homoserine + trdrd -> Acetate + Sulfite + Homocysteine + trdox in the cytosol. O-Acetyl-L-homoserine acetate-lyase (adding methanethiol) (EC 2.5.1.49), no gene assigned.
- Succinyl-CoA + L-Homoserine -> CoA + O-Succinyl-L-homoserine in the cytosol. Succinyl-CoA:L-homoserine O-succinyltransferase (EC 2.3.1.46), no gene assigned.

Subsystem: Cysteine and methionine metabolism